AGORA2 Eubacterium oxidoreducens DSM 3217: Phenylalanine metabolism
Organism: Eubacterium oxidoreducens DSM 3217
10 reactions and 13 genes.

1. 3-deoxy-D-arabino-heptulosonate 7-phosphate synthetase, EC 4.1.2.15
   D-Erythrose 4-phosphate + Water + Phosphoenolpyruvate => 2-Dehydro-3-deoxy-D-arabino-heptonate 7-phosphate + hydrogenphosphate  (cytosol)
   Genes: unknown genes and (BLS20_RS02935 or BLS20_RS03995)

2. 3-dehydroquinate synthase, EC 4.2.3.4
   2-Dehydro-3-deoxy-D-arabino-heptonate 7-phosphate => 3-Dehydroquinate + hydrogenphosphate  (cytosol)
   Genes: BLS20_RS03405

3. 3-dehydroquinate dehydratase, irreversible, EC 4.2.1.10
   3-Dehydroquinate => 3-Dehydroshikimate + Water  (cytosol)
   Genes: BLS20_RS02945

4. shikimate dehydrogenase, EC 1.1.1.25
   3-Dehydroshikimate + proton + Nicotinamide adenine dinucleotide phosphate - reduced <=> Nicotinamide adenine dinucleotide phosphate + Shikimate  (cytosol)
   Genes: BLS20_RS02940

5. shikimate kinase, EC 2.7.1.71
   ATP + Shikimate => ADP + proton + Shikimate 5-phosphate  (cytosol)
   Genes: BLS20_RS02950 or BLS20_RS09120

6. 3-phosphoshikimate 1-carboxyvinyltransferase, EC 2.5.1.19
   Phosphoenolpyruvate + Shikimate 5-phosphate <=> 5-O-(1-Carboxyvinyl)-3-phosphoshikimate + hydrogenphosphate  (cytosol)
   Genes: BLS20_RS03210

7. chorismate synthase, EC 4.2.3.5
   5-O-(1-Carboxyvinyl)-3-phosphoshikimate => chorismate + hydrogenphosphate  (cytosol)
   Genes: BLS20_RS04970

8. L-arogenate:2-oxoglutarate aminotransferase, EC 2.6.1.57
   L-Arogenate + Oxaloacetate <=> L-aspartate + Prephenate  (cytosol)
   Genes: BLS20_RS09615 or BLS20_RS02075

9. prephenate dehydratase, EC 4.2.1.51
   proton + Prephenate => Carbon dioxide + Water + keto-phenylpyruvate  (cytosol)
   Genes: BLS20_RS03920

10. Phenylalanine Transaminase, EC 2.6.1.1, 2.6.1.42, 2.6.1.5, 2.6.1.57, 2.6.1.58, 2.6.1.9
   2-Oxoglutarate + L-phenylalanine <=> L-glutamate + keto-phenylpyruvate  (cytosol)
   Genes: (BLS20_RS09615 or BLS20_RS02075) or (unknown gene and BLS20_RS09610)